EMBL GEMs Corynebacterium pyruviciproducens ATCC BAA 1742: Methylglyoxal Metabolism
Organism: Corynebacterium pyruviciproducens ATCC BAA 1742
4 reactions and 3 genes.
The model file names no subsystems; reactions are grouped by the subsystem or pathway that their identifiers have in BiGG, VMH, KEGG or MetaCyc, so a group may be only a fragment of its pathway.

- H2O + (R)-S-Lactoylglutathione → Reduced glutathione + H+ + D-Lactate in the cytosol. Hydroxyacylglutathione hydrolase (EC 3.1.2.6), encoded by WP_016459114.1.
- H+ + D-Lactaldehyde + Nicotinamide adenine dinucleotide - reduced ⇌ (R)-Propane-1,2-diol + Nicotinamide adenine dinucleotide in the cytosol. Lacaldehyde reductase (R-propane-1,2-diol forming) (EC 1.1.1.77), no gene assigned.
- Dihydroxyacetone phosphate → Methylglyoxal + Phosphate in the cytosol. Methylglyoxal synthase (EC 4.2.3.3), spontaneous (no gene).
- H+ + Methylglyoxal + Nicotinamide adenine dinucleotide phosphate - reduced → Acetol + Nicotinamide adenine dinucleotide phosphate in the cytosol. Aldose reductase (methylglyoxal) (EC 1.1.1.-), encoded by WP_040426758.1 or WP_040426985.1.

Genes: WP_040426758.1, WP_040426985.1, WP_016459114.1